# External stimuli response > salinity > SOS (Salt Overly Sensitive) signalling pathway > SOS3-SOS2 signalling

Organism: Glycine max
Source: MapMan bin assignment (MapMan store resource 533)

External stimuli response > salinity > SOS (Salt Overly Sensitive) signalling pathway > SOS3-SOS2 signalling > calcium-dependent SOS2 activator (SOS3) (2):
LOC100777818, LOC100811649

External stimuli response > salinity > SOS (Salt Overly Sensitive) signalling pathway > SOS3-SOS2 signalling > protein kinase (SOS2) (5):
LOC100784786, LOC100785444, LOC100811380, LOC100813117, LOC100816735

External stimuli response > salinity > SOS (Salt Overly Sensitive) signalling pathway > SOS3-SOS2 signalling > calcium-dependent regulatory protein (SCaBP8/CBL10) (3):
LOC100801943, LOC100810494, LOC100306023

Identifier: 26.6.1.1
Parent bin: External stimuli response > salinity > SOS (Salt Overly Sensitive) signalling pathway
Child terms with annotated genes: External stimuli response > salinity > SOS (Salt Overly Sensitive) signalling pathway > SOS3-SOS2 signalling > calcium-dependent SOS2 activator (SOS3) (2); External stimuli response > salinity > SOS (Salt Overly Sensitive) signalling pathway > SOS3-SOS2 signalling > protein kinase (SOS2) (5); External stimuli response > salinity > SOS (Salt Overly Sensitive) signalling pathway > SOS3-SOS2 signalling > calcium-dependent regulatory protein (SCaBP8/CBL10) (3)
